Organism: Callithrix jacchus

Receptors in cell-cell communication lists:
EFNA1: listed by ConnectomeDB2025; inferred from the human pair; PMID 15777695, 22568954
EFNA2: listed by ConnectomeDB2025; inferred from the human pair; PMID 15777695, 22568954
EFNA3: listed by ConnectomeDB2025; inferred from the human pair; PMID 15777695, 22568954
EFNA4: listed by ConnectomeDB2025; inferred from the human pair; PMID 15777695, 22568954
EFNA5: listed by ConnectomeDB2025; inferred from the human pair; PMID 15777695, 22568954

Ligand: EPHA2